Organism: Davidia involucrata
Source: MapMan bin assignment (PLAZA 5.0)

Genes assigned to this bin (2):
- Dinv23451
- Dinv41995

MapMan bin: Polyamine metabolism > putrescine biosynthesis > plastidial/nuclear pathway > arginine decarboxylase
Identifier: 8.1.1.1
Parent bin: Polyamine metabolism > putrescine biosynthesis > plastidial/nuclear pathway
